Organism: Lonicera japonica
Source: MapMan bin assignment (PLAZA 5.0)

Genes assigned to this bin (1):
- Lj7A426G51

MapMan bin: Lipid metabolism > sphingolipid biosynthesis > serine C-palmitoyltransferase complex > catalytic subunit LCB1
Identifier: 5.4.1.1
Parent bin: Lipid metabolism > sphingolipid biosynthesis > serine C-palmitoyltransferase complex
